# Endometrial cancer - Gracilinanus agilis (agile gracile opossum)
KEGG pathway gas05213
Organism: Gracilinanus agilis (agile gracile opossum) (Eukaryotes > Animals > Mammals > Didelphimorphia)
Genes are placed on KEGG's reference pathway by orthology. The organism may not use every step.
Class: Human Diseases > Cancer: specific types

Endometrial cancer (EC) is the most common gynaecological malignancy and the fourth most common malignancy in women in the developed world after breast, colorectal and lung cancer. Two types of endometrial carcinoma are distinguished with respect to biology and clinical course. Type-I carcinoma is related to hyperestrogenism by association with endometrial hyperplasia, frequent expression of estrogen and progesterone receptors and younger age, whereas type-II carcinoma is unrelated to estrogen, associated with atrophic endometrium, frequent lack of estrogen and progesterone receptors and older age. The morphologic differences in these cancers are mirrored in their molecular genetic profile with type I showing defects in DNA-mismatch repair and mutations in PTEN, K-ras, and beta-catenin, and type II showing aneuploidy, p53 mutations, and her2/neu amplification.

## Interactions and regulation (reference wiring, genes placed by orthology)
  Key: -> activation, -| inhibition, => induced expression, =| repressed expression, --- binding, -+- dissociation, ..> indirect effect, -/- lost interaction, ... state change.
  PTEN -/- Phosphatidylinositol-3,4,5-trisphosphate
  EGF -> EGFR
  EGFR -> PIK3CD group (PIK3CD, PIK3CB, PIK3CA, PIK3R1, 123256513 [PIK3R1_2_3], 123256515 [PIK3R1_2_3]); GRB2
  GRB2 -> SOS2/SOS1
  SOS2/SOS1 -> KRAS group (KRAS, NRAS, 123251828 [KRAS], 123232515 [NRAS])
  KRAS group -> BRAF/RAF1/ARAF
  BRAF/RAF1/ARAF -> MAP2K1/MAP2K2 (phosphorylation)
  MAP2K1/MAP2K2 -> MAPK3/MAPK1 (phosphorylation)
  MAPK3/MAPK1 -> ELK1 (phosphorylation)
  PIK3CD group is linked to PDPK1/123244679 [PDPK1] and ILK via Phosphatidylinositol-3,4,5-trisphosphate
  ILK -> AKT1/AKT2/AKT3 (phosphorylation)
  AKT1/AKT2/AKT3 -| CASP9; BAD; FOXO3 (phosphorylation)
  PDPK1/123244679 [PDPK1] -> AKT1/AKT2/AKT3 (phosphorylation)
  KRAS/123251828 [KRAS] -> BRAF/RAF1/ARAF
  the complex of AXIN1/AXIN2 + GSK3B + APC/APC2 -/- CTNNB1
  CTNNB1 -> TCF7/TCF7L1/TCF7L2
  TCF7/TCF7L1/TCF7L2 => MYC
  TP53 -/- CDKN1A; GADD45B/GADD45G/GADD45A; BAX; BAK1; DDB2/123253673 [DDB2]; POLK

## Genes
  PIK3CD (123240288): phosphatidylinositol 4,5-bisphosphate 3-kinase catalytic subunit delta isoform [K00922; EC 2.7.1.153]
  PIK3CB (123242322): phosphatidylinositol 4,5-bisphosphate 3-kinase catalytic subunit beta isoform isoform X1 [K00922; EC 2.7.1.153]
  PIK3CA (123242831): phosphatidylinositol 4,5-bisphosphate 3-kinase catalytic subunit alpha isoform [K00922; EC 2.7.1.153]
  PTEN (123233053): phosphatidylinositol 3,4,5-trisphosphate 3-phosphatase and dual-specificity protein phosphatase PTEN [K01110; EC 3.1.3.16, 3.1.3.48, 3.1.3.67]
  APC (123235937): adenomatous polyposis coli protein [K02085]
  APC2 (123256777): adenomatous polyposis coli protein 2 [K02085]
  CTNNB1 (123250437): catenin beta-1 [K02105]
  AXIN1 (123231357): axin-1 isoform X1 [K02157]
  BAD (123251373): bcl2-associated agonist of cell death [K02158]
  BAX (123242888): apoptosis regulator BAX isoform X1 [K02159]
  TCF7 (123237636): transcription factor 7 [K02620]
  PIK3R1 (123236876): phosphatidylinositol 3-kinase regulatory subunit alpha isoform X1 [K02649]
  123256513: phosphoinositide-3-kinase regulatory subunit alpha/beta/delta [K02649]
  123256515: phosphoinositide-3-kinase regulatory subunit alpha/beta/delta [K02649]
  GSK3B (123242376): glycogen synthase kinase-3 beta isoform X1 [K03083; EC 2.7.11.26]
  SOS2 (123233974): son of sevenless homolog 2 [K03099]
  SOS1 (123236829): son of sevenless homolog 1 isoform X1 [K03099]
  POLK (123236709): DNA polymerase kappa [K03511; EC 2.7.7.7]
  EGF (123253141): pro-epidermal growth factor isoform X1 [K04357]
  EGFR (123247456): epidermal growth factor receptor [K04361; EC 2.7.10.1]
  GRB2 (123245523): growth factor receptor-bound protein 2 [K04364]
  BRAF (123249501): serine/threonine-protein kinase B-raf isoform X1 [K04365; EC 2.7.11.1]
  RAF1 (123239466): RAF proto-oncogene serine/threonine-protein kinase isoform X1 [K04366; EC 2.7.11.1]
  MAP2K1 (123238040): dual specificity mitogen-activated protein kinase kinase 1 [K04368; EC 2.7.12.2]
  MAP2K2 (123243007): dual specificity mitogen-activated protein kinase kinase 2 [K04369; EC 2.7.12.2]
  MAPK3 (123230857): mitogen-activated protein kinase 3 [K04371; EC 2.7.11.24]
  MAPK1 (123245714): mitogen-activated protein kinase 1 isoform X1 [K04371; EC 2.7.11.24]
  ELK1 (123254042): ETS domain-containing protein Elk-1 isoform X1 [K04375]
  MYC (123241543): myc proto-oncogene protein [K04377]
  AXIN2 (123247857): axin-2 [K04385]
  CASP9 (123240973): caspase-9 [K04399; EC 3.4.22.62]
  GADD45B (123232226): growth arrest and DNA damage-inducible protein GADD45 beta [K04402]
  GADD45G (123251065): growth arrest and DNA damage-inducible protein GADD45 gamma [K04402]
  GADD45A (123255768): growth arrest and DNA damage-inducible protein GADD45 alpha isoform X1 [K04402]
  TP53 (123244534): cellular tumor antigen p53 [K04451]
  AKT1 (123237620): RAC-alpha serine/threonine-protein kinase [K04456; EC 2.7.11.1]
  AKT2 (123242998): RAC-beta serine/threonine-protein kinase isoform X1 [K04456; EC 2.7.11.1]
  AKT3 (123247425): RAC-gamma serine/threonine-protein kinase [K04456; EC 2.7.11.1]
  TCF7L1 (123233138): transcription factor 7-like 1 [K04490]
  TCF7L2 (123238173): transcription factor 7-like 2 isoform X1 [K04491]
  ERBB2 (123245551): receptor tyrosine-protein kinase erbB-2 isoform X1 [K05083; EC 2.7.10.1]
  CDH1 (123236751): cadherin-1 isoform X1 [K05689]
  CTNNA2 (123233098): catenin alpha-2 [K05691]
  CTNNA3 (123234417): catenin alpha-3 [K05691]
  CTNNA1 (123237572): catenin alpha-1 [K05691]
  ILK (123240475): integrin-linked protein kinase [K06272; EC 2.7.11.1]
  PDPK1 (123231496): 3-phosphoinositide-dependent protein kinase 1 [K06276; EC 2.7.11.1]
  123244679: 3-phosphoinositide-dependent protein kinase 1-like [K06276; EC 2.7.11.1]
  CDKN1A (123243800): cyclin-dependent kinase inhibitor 1 [K06625]
  KRAS (123248684): GTPase KRas isoform X1 [K07827]
  123251828: GTPase KRas [K07827]
  123232515: GTPase NRas-like [K07828]
  NRAS (123247194): GTPase NRas [K07828]
  MLH1 (123246738): DNA mismatch repair protein MLH1 [K08734]
  ARAF (123253593): serine/threonine-protein kinase A-Raf isoform X1 [K08845; EC 2.7.11.1]
  FOXO3 (123247693): forkhead box protein O3 [K09408]
  DDB2 (123253069): DNA damage-binding protein 2 [K10140]
  123253673: DNA damage-binding protein 2 [K10140]
  BAK1 (123243961): bcl-2 homologous antagonist/killer [K14021]
